MapMan bin: RNA biosynthesis > RNA polymerase II-dependent transcription > transcription co-activation > MEDIATOR complex > tail module > component MED16
Species: Tripterygium wilfordii
Database: MapMan bin assignment (PLAZA 5.0)
Identifier: 15.3.4.4.3.6
Parent bin: RNA biosynthesis > RNA polymerase II-dependent transcription > transcription co-activation > MEDIATOR complex > tail module

Genes assigned to this bin (2):
- TWI38G0549
- TWI63G0185
